Lyases: phosphorus-oxygen lyases (EC 4.6) in the metabolic network seed_Seed272620_3 of Klebsiella pneumoniae subsp. pneumoniae (strain ATCC 700721 / MGH 78578)

- 2-Phospho-4-(cytidine 5'-diphospho)-2-C-methyl-D-erythritol CMP-lyase (cyclizing) (rxn03910): CMP + 2-C-methyl-D-erythritol 2,4-cyclic diphosphate <=> 4-CDP-2-C-methyl-D-erythritol 2-phosphate [cytoplasm]. Genes: peg.3106. EC 4.6.1.12
